Virion - Flavivirus and Alphavirus - Oncorhynchus masou masou (cherry salmon)
KEGG pathway omm03264
Organism: Oncorhynchus masou masou (cherry salmon) (Eukaryotes > Animals > Fishes > other Teleostei)
The steps and any description are KEGG's general ones. This genome's genes are matched to them by orthology.
Class: Genetic Information Processing > Information processing in viruses

Genes:
* 135507957: tyrosine-protein kinase receptor TYRO3-like isoform X1 [K05116; EC 2.7.10.1]
* 135525633: tyrosine-protein kinase receptor TYRO3-like isoform X1 [K05116; EC 2.7.10.1]
* 135524312: C-type lectin domain family 4 member L/M [K06563]
